Organism: Oryza sativa Japonica Group
Source: MapMan bin assignment (MapMan store resource 541)

Genes assigned to this bin (2):
- LOC4335406 (probable ribonuclease P/MRP protein subunit POP5)
- LOC4338260 (probable ribonuclease P/MRP protein subunit POP5)

MapMan bin: RNA processing > RNA modification > RNA 5'-end processing > RNA-dependent RNase P complex > component RPP14/POP5
Identifier: 16.2.1.2.5
Parent bin: RNA processing > RNA modification > RNA 5'-end processing > RNA-dependent RNase P complex
